Organism: Grus americana. Proteins placed by automatic annotation (unreviewed entries).

Sub-pathway: GDP-L-fucose from GDP-alpha-D-mannose
Step 1 of 2: GDP-mannose 4,6-dehydratase (EC 4.2.1.47). Genes: Gmds (GRUAME_R01693, A0A850T9A4)
  GDP-alpha-D-mannose = GDP-4-dehydro-alpha-D-rhamnose + H2O [RHEA:23820]
Step 2 of 2: GDP-L-fucose synthase (EC 1.1.1.271). Genes: Tsta3 (GRUAME_R05830, A0A850TF92)
  GDP-beta-L-fucose + NADP(+) = GDP-4-dehydro-alpha-D-rhamnose + NADPH + H(+) [RHEA:18885]

Pathway: GDP-L-fucose biosynthesis via de novo pathway (nucleotide-sugar biosynthesis) in Grus americana.
